Cell cycle organisation > cell cycle control > cyclin-dependent regulation > cyclin-dependent protein kinase complex > catalytic component CDKC
Ceratophyllum demersum, MapMan bin assignment (PLAZA 5.0)

Identifier: 13.1.1.2.3
Parent bin: Cell cycle organisation > cell cycle control > cyclin-dependent regulation > cyclin-dependent protein kinase complex

Genes assigned to this bin (3):
- CDE10G0040
- CDE10G0652
- CDE04G3298
